Gut microbiome atlas model msp_1821: Glyoxylate and dicarboxylate metabolism
Organism: unclassified Bacteroides (metagenomic species pangenome msp_1821)
11 reactions.
The model file names no subsystems; reactions are grouped by the subsystem or pathway that their identifiers have in BiGG, VMH, KEGG or MetaCyc, so a group may be only a fragment of its pathway.

1. hydrogen-peroxide:hydrogen-peroxide oxidoreductase, EC 1.11.1.6
   2 H2O2 → 2 H2O + O2  (cytosol)

2. (R,R)-Tartrate hydro-lyase, EC 4.2.1.32, 4.2.1.81
   Tartrate → H2O + Oxaloacetate  (cytosol)

3. 4-Hydroxy-2-oxoglutarate glyoxylate-lyase, EC 4.1.3.16, 4.1.1.3, 4.1.2.14
   4-Hydroxy-2-oxoglutarate → Pyruvate + Glyoxalate  (cytosol)

4. Glycolate:NAD+ oxidoreductase, EC 1.1.1.26, 1.1.1.29
   NADH + Glyoxalate + H+ → NAD + Glycolate  (cytosol)

5. (S)-2-Hydroxy-acid:oxygen 2-oxidoreductase, EC 1.1.3.15
   O2 + Glycolate → H2O2 + Glyoxalate  (cytosol)

6. 10-Formyltetrahydrofolate amidohydrolase, EC 3.5.1.10
   H2O + 10-Formyltetrahydrofolate → Formate + H+ + Tetrahydrofolate  (cytosol)

7. Formate:NAD+ oxidoreductase, EC 1.2.1.2
   NAD + Formate → NADH + CO2  (cytosol)

8. glycine synthase, EC 2.1.2.10
   NAD + Glycine + Tetrahydrofolate ⇌ NADH + CO2 + NH3 + 5-10-Methylenetetrahydrofolate  (cytosol)

9. glycolaldehyde:NAD+ oxidoreductase, EC 1.2.1.21
   H2O + NAD + Glycolaldehyde → NADH + 2 H+ + Glycolate  (cytosol)

10. 2-Phosphoglycolate phosphohydrolase, EC 3.1.3.18
   H2O + 2-Phosphoglycolate → Phosphate + H+ + Glycolate  (cytosol)

11. L-Glutamate:ferredoxin oxidoreductase (transaminating), EC 1.4.7.1
   2-Oxoglutarate + L-Glutamine + 2 H+ + 2 Reducedferredoxin → 2 L-Glutamate + 2 Oxidizedferredoxin  (cytosol)